EMBL GEMs Desulfovibrio aminophilus DSM 12254: Murein Biosynthesis
Organism: Desulfovibrio aminophilus DSM 12254
12 reactions and 6 genes.
The model file names no subsystems; reactions are grouped by the subsystem or pathway that their identifiers have in BiGG, VMH, KEGG or MetaCyc, so a group may be only a fragment of its pathway.

1. N-Acetylneuraminate pyruvate-lyase (ACNPLYS), EC 2.5.1.56
   N-Acetyl-D-mannosamine + H2O + Phosphoenolpyruvate => N-Acetylneuraminate + Phosphate  (cytosol)
   Genes: WP_027176139.1

2. Murein D,D-carboxypeptidase (murein5p3p) (periplasm) (MDDCP5pp), EC 3.4.16.4
   H2O + Two linked disacharide pentapeptide and tripeptide murein units (uncrosslinked, middle of chain) => D-Alanine + Two linked disacharide tetrapeptide and tripeptide murein units (uncrosslinked, middle of chain)  (periplasm)
   Genes: WP_051202788.1

3. Murein polymerizing transglycosylase (MPTG)
   2 Undecaprenyl-diphospho-N-acetylmuramoyl-(N-acetylglucosamine)-L-ala-D-glu-meso-2,6-diaminopimeloyl-D-ala-D-ala [cytosol] => 2 H+ [cytosol] + 2 Undecaprenyl diphosphate [cytosol] + Two linked disacharide pentapeptide murein units (uncrosslinked, middle of chain) [periplasm]
   Genes: WP_027175592.1 or WP_034608392.1

4. Murein crosslinking transpeptidase 1A:(A2pm->D-ala) (periplasm) (MCTP1App)
   Two linked disacharide pentapeptide murein units (uncrosslinked, middle of chain) => D-Alanine + Two disacharide linked murein units, pentapeptide crosslinked tetrapeptide (A2pm->D-ala) (middle of chain)  (periplasm)
   Genes: WP_051202883.1

5. Murein D,D-carboxypeptidase (murein5px4p) (periplasm) (MDDCP1pp), EC 3.4.16.4
   H2O + Two disacharide linked murein units, pentapeptide crosslinked tetrapeptide (A2pm->D-ala) (middle of chain) => D-Alanine + Two disacharide linked murein units, tetrapeptide corsslinked tetrapeptide (A2pm->D-ala) (middle of chain)  (periplasm)
   Genes: WP_051202788.1

6. Murein crosslinking transpeptidase 1B:(A2pm->A2pm) (periplasm) (MCTP1Bpp)
   Two linked disacharide pentapeptide murein units (uncrosslinked, middle of chain) => D-Alanyl-D-alanine + Two disacharide linked murein units, pentapeptide corsslinked tripeptide (A2pm->A2pm) (middle of chain)  (periplasm)
   Genes: WP_051202883.1

7. Murein L,D-carboxypeptidase (murein5px3p) (periplasm) (MLDCP3App), EC 3.4.17.13
   H2O + Two disacharide linked murein units, pentapeptide corsslinked tripeptide (A2pm->A2pm) (middle of chain) => D-Alanyl-D-alanine + Two disacharide linked murein units, tripeptide crosslinked tripeptide (A2pm->A2pm) (middle of chain)  (periplasm)

8. Murein D,D-carboxypeptidase (murein5p5p) (periplasm) (MDDCP3pp), EC 3.4.16.4
   H2O + Two linked disacharide pentapeptide murein units (uncrosslinked, middle of chain) => D-Alanine + Two linked disacharide pentapeptide and tetrapeptide murein units (uncrosslinked, middle of chain)  (periplasm)
   Genes: WP_051202788.1

9. Murein D,D-carboxypeptidase (murein5p4p) (periplasm) (MDDCP4pp), EC 3.4.16.4
   H2O + Two linked disacharide pentapeptide and tetrapeptide murein units (uncrosslinked, middle of chain) => D-Alanine + Two linked disacharide tetrapeptide murein units (uncrosslinked, middle of chain)  (periplasm)
   Genes: WP_051202788.1

10. Murein polymerizing transglycosylase 2 (three linked units) (MPTG2)
   Undecaprenyl-diphospho-N-acetylmuramoyl-(N-acetylglucosamine)-L-ala-D-glu-meso-2,6-diaminopimeloyl-D-ala-D-ala [cytosol] + Two linked disacharide pentapeptide murein units (uncrosslinked, middle of chain) [periplasm] => H+ [cytosol] + Undecaprenyl diphosphate [cytosol] + Three linked disacharide pentapeptide murein units (uncrosslinked, middle of chain) [periplasm]
   Genes: WP_051202949.1

11. Murein crosslinking transpeptidase 1A:(A2pm->D-ala) (periplasm) (MCTP2App)
   Three linked disacharide pentapeptide murein units (uncrosslinked, middle of chain) => 2 D-Alanine + Three disacharide linked murein units (pentapeptide crosslinked tetrapeptide (A2pm->D-ala) tetrapeptide corsslinked tetrapeptide (A2pm->D-ala)) (middle of chain)  (periplasm)
   Genes: WP_051202883.1

12. Murein D,D-carboxypeptidase (murein5px4px4p) (periplasm) (MDDCP2pp), EC 3.4.16.4
   H2O + Three disacharide linked murein units (pentapeptide crosslinked tetrapeptide (A2pm->D-ala) tetrapeptide corsslinked tetrapeptide (A2pm->D-ala)) (middle of chain) => D-Alanine + Three disacharide linked murein units (tetrapeptide crosslinked tetrapeptide (A2pm->D-ala) & tetrapeptide corsslinked tetrapeptide (A2pm->D-ala)) (middle of chain)  (periplasm)
   Genes: WP_051202788.1

Genes: WP_027176139.1, WP_051202883.1, WP_051202788.1, WP_027175592.1, WP_034608392.1, WP_051202949.1